A KEGG organism pathway
Organism: Phalaenopsis equestris (Eukaryotes > Plants > Monocots > Orchid family)
Derived from the reference map by orthology, which does not show that the pathway is active here.

Interactions and regulation (reference wiring, genes placed by orthology)
* Key: -> activation, -| inhibition, => induced expression, =| repressed expression, --- binding, -+- dissociation, ..> indirect effect, -/- lost interaction, ... state change.
* 110023328 [SEC13]/110028322 [SEC31] --- 110019677 [SEC23] group (110019677 [SEC23], 110019898 [SEC23], 110031583 [SEC23], 110028933 [SEC24], 110038828 [SEC24]); 110019926 [SAR1]/110036962 [SAR1]
* 110023670 [PREB]/110030723 [PREB] -> 110019926 [SAR1]/110036962 [SAR1]
* 110029442 [ERO1L]/110030265 [ERO1L] -> 110027678 [PDIA1] group (110027678 [PDIA1], 110033783 [PDIA1], 110037622 [PDIA1], 110022643 [PDIA6], 110031111 [PDIA6])
* 110030776 [BCAP31]/110032945 [BCAP31] --- the complex of 110018330 [SSR1]/110032889 [SSR2] + 110019123 [SEC61A] group (110019123 [SEC61A], 110019565 [SEC61A], 110019571 [SEC61A], 110032001 [SEC61A], 110018678 [SEC61B], 110039133 [SEC61B], 110021745 [SEC61G], 110029840 [SEC61G])
* 110021032 [UBXN1_4] group (110021032 [UBXN1_4], 110027169 [UBXN6], 110026247 [NSFL1C], 110034798 [NSFL1C]) --- 110026761 [VCP]
* 110025568 [NPLOC4] --- 110026761 [VCP]; 110020304 [UFD1]/110031531 [UFD1]

Genes
* 110019123: preprotein translocase subunit SCY1, chloroplastic [K10956]
* 110019565: protein transport protein Sec61 subunit alpha-like [K10956]
* 110019571: protein transport protein Sec61 subunit alpha-like [K10956]
* 110032001: protein transport protein Sec61 subunit alpha-like [K10956]
* 110018678: protein transport protein Sec61 subunit beta [K09481]
* 110039133: protein transport protein Sec61 subunit beta [K09481]
* 110021745: protein transport protein Sec61 subunit gamma-1-like [K07342]
* 110029840: protein transport protein Sec61 subunit gamma-1 [K07342]
* 110020836: uncharacterized protein LOC110020836 [K12275]
* 110031642: uncharacterized protein LOC110031642 [K12275]
* 110030744: dnaJ protein ERDJ2 [K09540]
* 110026631: dolichyl-diphosphooligosaccharide--protein glycosyltransferase subunit 1B [K12666]
* 110037274: dolichyl-diphosphooligosaccharide--protein glycosyltransferase subunit 1A-like [K12666]
* 110038814: dolichyl-diphosphooligosaccharide--protein glycosyltransferase subunit 1A isoform X1 [K12666]
* 110023245: dolichyl-diphosphooligosaccharide--protein glycosyltransferase subunit 2 [K12667]
* 110034004: dolichyl-diphosphooligosaccharide--protein glycosyltransferase subunit DAD1 [K12668]
* 110023364: dolichyl-diphosphooligosaccharide--protein glycosyltransferase 48 kDa subunit isoform X1 [K12670]
* 110026637: dolichyl-diphosphooligosaccharide--protein glycosyltransferase subunit 4A [K00730]
* 110022798: dolichyl-diphosphooligosaccharide--protein glycosyltransferase subunit STT3A [K07151; EC 2.4.99.18]
* 110025550: LOW QUALITY PROTEIN: dolichyl-diphosphooligosaccharide--protein glycosyltransferase subunit STT3B [K07151; EC 2.4.99.18]
* 110035753: probable dolichyl-diphosphooligosaccharide--protein glycosyltransferase subunit 3 [K19478]
* 110020123: oligosaccharyltransferase complex subunit ostc-like [K26501]
* 110026853: transmembrane protein 258 [K26502]
* 110032801: mannosyl-oligosaccharide glucosidase GCS1 [K01228; EC 3.2.1.106]
* 110036469: heat shock 70 kDa protein 17 [K09486]
* 110022492: luminal-binding protein 2 [K09490; EC 5.6.1.10]
* 110020913: dnaJ protein ERDJ3B [K09517]
* 110028353: dnaJ protein P58IPK homolog B [K09523]
* 110025632: heat shock protein 90-5, chloroplastic [K09487]
* 110025711: LOW QUALITY PROTEIN: endoplasmin homolog [K09487]
* 110030165: heat shock protein 90-6, mitochondrial-like [K09487]
* 110024493: probable glucan 1,3-alpha-glucosidase [K05546; EC 3.2.1.207]
* 110037390: glucosidase 2 subunit beta isoform X1 [K08288]
* 110025322: calnexin homolog 1-like isoform X1 [K08054]
* 110029685: calnexin homolog 1-like [K08054]
* 110020386: LOW QUALITY PROTEIN: calreticulin-3-like [K08057]
* 110020926: calreticulin-like [K08057]
* 110022402: calreticulin-3 [K08057]
* 110027295: calreticulin-like [K08057]
* 110023373: mannosyl-oligosaccharide 1,2-alpha-mannosidase MNS1 [K01230; EC 3.2.1.113]
* 110022272: mannosyl-oligosaccharide 1,2-alpha-mannosidase MNS3 isoform X1 [K23741; EC 3.2.1.209]
* 110023670: SEC12-like protein 2 isoform X1 [K14003]
* 110030723: SEC12-like protein 1 [K14003]
* 110019926: LOW QUALITY PROTEIN: GTP-binding protein SAR1A-like [K07953; EC 3.6.5.-]
* 110036962: GTP-binding protein SAR1A [K07953; EC 3.6.5.-]
* 110023328: protein transport protein SEC13 homolog B-like [K14004]
* 110028322: protein transport protein SEC31 homolog B isoform X1 [K14005]
* 110019677: protein transport protein SEC23-like [K14006]
* 110019898: protein transport protein SEC23-like [K14006]
* 110031583: protein transport protein sec23-1 [K14006]
* 110028933: protein transport protein Sec24-like At3g07100 [K14007]
* 110038828: protein transport protein Sec24-like CEF [K14007]
* 110034144: UDP-glucose:glycoprotein glucosyltransferase-like [K11718; EC 2.4.1.-]
* 110035420: UDP-glucose:glycoprotein glucosyltransferase [K11718; EC 2.4.1.-]
* 110023388: alpha-mannosidase I MNS5 isoform X1 [K10084]
* 110029138: alpha-mannosidase I MNS4 isoform X1 [K10085]
* 110027678: protein disulfide isomerase-like 1-4 [K09580; EC 5.3.4.1]
* 110033783: protein disulfide isomerase-like 5-2 [K09580; EC 5.3.4.1]
* 110037622: protein disulfide isomerase-like 1-5 [K09580; EC 5.3.4.1]
* 110022643: protein disulfide isomerase-like 2-3 [K09584; EC 5.3.4.1]
* 110031111: protein disulfide isomerase-like 2-2 [K09584; EC 5.3.4.1]
* 110029442: endoplasmic reticulum oxidoreductin-1 [K10950; EC 1.8.4.-]
* 110030265: endoplasmic reticulum oxidoreductin-1-like isoform X1 [K10950; EC 1.8.4.-]
* 110036883: protein OS-9 homolog isoform X1 [K10088]
* 110018330: translocon-associated protein subunit alpha [K13249]
* 110032889: translocon-associated protein subunit beta [K13250]
* 110030776: uncharacterized protein LOC110030776 [K14009]
* 110032945: B-cell receptor-associated protein 31-like isoform X1 [K14009]
* 110034097: derlin-2.2 [K13989]
* 110035213: derlin-1 [K13989]
* 110021032: UBX domain-containing protein 6 [K24348]
* 110027169: plant UBX domain-containing protein 2 [K14011]
* 110026247: plant UBX domain-containing protein 4-like [K14012]
* 110034798: plant UBX domain-containing protein 4-like [K14012]
* 110026761: LOW QUALITY PROTEIN: cell division cycle protein 48 homolog [K13525]
* 110025568: NPL4-like protein 2 [K14015]
* 110020304: ubiquitin fusion degradation protein 1 homolog [K14016]
* 110031531: ubiquitin fusion degradation protein 1 homolog [K14016]
* 110019053: LOW QUALITY PROTEIN: stromal 70 kDa heat shock-related protein, chloroplastic-like [K03283]
* 110020563: LOW QUALITY PROTEIN: heat shock cognate 70 kDa protein-like [K03283]
* 110024865: LOW QUALITY PROTEIN: heat shock cognate 70 kDa protein 2-like [K03283]
* 110026661: heat shock cognate 70 kDa protein 2-like isoform X1 [K03283]
* 110034716: stromal 70 kDa heat shock-related protein, chloroplastic-like [K03283]
* 110023905: dnaJ protein homolog 2-like [K09503]
* 110038197: dnaJ protein homolog [K09503]
* 110039154: dnaJ protein homolog [K09503]
* 110039414: dnaJ protein homolog [K09503]
* 110039473: dnaJ protein homolog [K09503]
* 110018534: chaperone protein dnaJ 49-like [K09518]
* 110019235: chaperone protein dnaJ 49-like [K09518]
* 110025930: heat shock protein 81-1 [K04079]
* 110027277: heat shock protein 81-1-like [K04079]
* 110027974: heat shock protein 83 [K04079]
* 110022913: LOW QUALITY PROTEIN: uncharacterized protein LOC110022913 [K09562]
* 110027817: hsp70 nucleotide exchange factor FES1 isoform X1 [K09562]
* 110018235: 17.9 kDa class I heat shock protein-like [K13993]
* 110020588: 16.9 kDa class I heat shock protein 2-like [K13993]
* 110020589: 16.9 kDa class I heat shock protein 2-like [K13993]
* 110021441: small heat shock protein, chloroplastic-like [K13993]
* 110022558: 17.6 kDa class I heat shock protein-like [K13993]
* 110022593: 17.1 kDa class II heat shock protein-like [K13993]
* 110022596: 17.1 kDa class II heat shock protein-like [K13993]
* 110022597: 17.3 kDa class II heat shock protein-like [K13993]
* 110022601: 17.1 kDa class II heat shock protein-like [K13993]
* 110023028: small heat shock protein, chloroplastic-like [K13993]
* 110025316: 17.3 kDa class I heat shock protein-like [K13993]
* 110034355: 17.4 kDa class III heat shock protein-like [K13993]
* 110035444: small heat shock protein, chloroplastic-like [K13993]
* 110035843: 17.6 kDa class I heat shock protein-like [K13993]
* 110036782: 22.0 kDa class IV heat shock protein [K13993]
* 110034085: ubiquitin thioesterase OTU1 [K13719; EC 3.1.2.-]
* 110021982: phospholipase A-2-activating protein [K14018]
* 110023447: ubiquitin receptor RAD23b-like isoform X1 [K10839]
* 110026740: ubiquitin receptor RAD23d-like isoform X1 [K10839]
* 110029146: ubiquitin receptor RAD23d-like isoform X1 [K10839]
* 110022109: ubiquitin domain-containing protein DSK2b-like isoform X1 [K04523]
* 110028158: ubiquitin domain-containing protein DSK2b-like isoform X1 [K04523]
* 110030910: peptide-N(4)-(N-acetyl-beta- glucosaminyl)asparagine amidase [K01456; EC 3.5.1.52]
* 110038818: putative ataxin-3 homolog [K11863; EC 3.4.22.-]
* 110033809: probable ubiquitin conjugation factor E4 [K10597; EC 2.3.2.27]
* 110036256: eukaryotic translation initiation factor 2 subunit alpha homolog [K03237]
* 110020972: LOW QUALITY PROTEIN: subtilisin-like protease SBT6.1 [K08653; EC 3.4.21.112]
* 110033074: membrane-bound transcription factor site-2 protease homolog [K07765; EC 3.4.24.85]
* 110037720: serine/threonine-protein kinase/endoribonuclease IRE1a-like [K08852; EC 2.7.11.1, 3.1.26.-]
* 110031799: probable E3 ubiquitin ligase SUD1 [K10661; EC 2.3.2.27]
* 110037708: ubiquitin-conjugating enzyme E2 32 [K10578; EC 2.3.2.23]
* 110023692: ubiquitin-conjugating enzyme E2 34-like [K04554; EC 2.3.2.23]
* 110018693: ubiquitin-conjugating enzyme E2 7 [K10575; EC 2.3.2.23]
* 110020570: ubiquitin-conjugating enzyme E2 7-like isoform X1 [K10575; EC 2.3.2.23]
* 110023354: ERAD-associated E3 ubiquitin-protein ligase HRD1 isoform X1 [K10601; EC 2.3.2.27]
* 110018860: LOW QUALITY PROTEIN: uncharacterized protein LOC110018860 [K10666; EC 2.3.2.27]
* 110023859: E3 ubiquitin-protein ligase RNF5 [K10666; EC 2.3.2.27]
* 110031183: E3 ubiquitin-protein ligase RMA3-like [K10666; EC 2.3.2.27]
* 110028123: ERAD-associated E3 ubiquitin-protein ligase component HRD3 [K14026]
* 110023015: E3 ubiquitin protein ligase RIN2-like isoform X1 [K10636; EC 2.3.2.36]
* 110030153: E3 ubiquitin protein ligase RIN2-like isoform X1 [K10636; EC 2.3.2.36]
* 110018498: E3 ubiquitin-protein ligase CHIP-like [K09561; EC 2.3.2.27]
* 110027376: LOW QUALITY PROTEIN: E3 ubiquitin-protein ligase CHIP-like [K09561; EC 2.3.2.27]
* 110035935: E3 ubiquitin-protein ligase CHIP-like isoform X1 [K09561; EC 2.3.2.27]
* 110019932: ubiquitin-conjugating enzyme E2-17 kDa [K06689; EC 2.3.2.23]
* 110020565: ubiquitin-conjugating enzyme E2-17 kDa-like [K06689; EC 2.3.2.23]
* 110024009: ubiquitin-conjugating enzyme E2 11-like [K06689; EC 2.3.2.23]
* 110024367: ubiquitin-conjugating enzyme E2-17 kDa-like [K06689; EC 2.3.2.23]
* 110024387: ubiquitin-conjugating enzyme E2-17 kDa-like [K06689; EC 2.3.2.23]
* 110024392: ubiquitin-conjugating enzyme E2 5A-like [K06689; EC 2.3.2.23]
* 110025742: ubiquitin-conjugating enzyme E2 8-like [K06689; EC 2.3.2.23]
* 110030675: ubiquitin-conjugating enzyme E2 10 [K06689; EC 2.3.2.23]
* 110032371: ubiquitin-conjugating enzyme E2 8-like [K06689; EC 2.3.2.23]
* 110033159: ubiquitin-conjugating enzyme E2-17 kDa-like [K06689; EC 2.3.2.23]
* 110035217: ubiquitin-conjugating enzyme E2-17 kDa-like [K06689; EC 2.3.2.23]
* 110037366: ubiquitin-conjugating enzyme E2 5A-like [K06689; EC 2.3.2.23]
* 110019661: RING-box protein 1a [K03868; EC 2.3.2.32]
* 110037334: cullin-1 isoform X1 [K03347]
* 110019405: SKP1-like protein 1A [K03094]
* 110020458: SKP1-like protein 1A [K03094]
* 110020460: SKP1-like protein 1B isoform X1 [K03094]
* 110020462: LOW QUALITY PROTEIN: SKP1-like protein 1A [K03094]
* 110020463: SKP1-like protein 1A [K03094]
* 110025516: SKP1-like protein 1B [K03094]
* 110029095: SKP1-like protein 1B [K03094]
* 110034797: SKP1-like protein 11 [K03094]
* 110038033: SKP1-like protein 4 [K03094]

Compounds on the reference map, across all species
Calcium cation; (Glc)3 (GlcNAc)2 (Man)9 (Asn)1; (Glc)1 (GlcNAc)2 (Man)9 (Asn)1; (GlcNAc)2 (Man)9 (Asn)1; (GlcNAc)2 (Man)5 (Asn)1; (GlcNAc)2 (Man)8 (Asn)1

The pathway described above: Protein processing in endoplasmic reticulum - Phalaenopsis equestris
KEGG pathway peq04141
Class: Genetic Information Processing > Folding, sorting and degradation

The endoplasmic reticulum (ER) is a subcellular organelle where proteins are folded with the help of lumenal chaperones. Newly synthesized peptides enter the ER via the sec61 pore and are glycosylated. Correctly folded proteins are packaged into transport vesicles that shuttle them to the Golgi complex. Misfolded proteins are retained within the ER lumen in complex with molecular chaperones. Proteins that are terminally misfolded bind to BiP and are directed toward degradation through the proteasome in a process called ER-associated degradation (ERAD). Accumulation of misfolded proteins in the ER causes ER stress and activates a signaling pathway called the unfolded protein response (UPR). In certain severe situations, however, the protective mechanisms activated by the UPR are not sufficient to restore normal ER function and cells die by apoptosis.

Related pathways
* N-Glycan biosynthesis; Proteasome; Protein export
